AGORA2 Megasphaera massiliensis NP3: Thiamine metabolism
Organism: Megasphaera massiliensis NP3
8 reactions and 13 genes.
Reactions are grouped by the subsystem they have in other AGORA2 strains.

reaction | equation | compartment | EC | gene rule | PMID
AHMMPS: 4-amino-5-hydroxymethyl-2-methylpyrimidine synthetase | 5-amino-1-(5-phospho-D-ribosyl)imidazole + H2O → 4-Amino-5-hydroxymethyl-2-methylpyrimidine + glycolaldehyde + 0.5 O2 + phosphate | cytoplasm | - | TX77_RS07255 | -
HMPK1: hydroxymethylpyrimidine kinase (ATP) | 4-Amino-5-hydroxymethyl-2-methylpyrimidine + ATP → 4-Amino-2-methyl-5-phosphomethylpyrimidine + ADP + H+ | cytoplasm | 2.7.1.49 | TX77_RS00545 | -
PMPK: phosphomethylpyrimidine kinase | 4-Amino-2-methyl-5-phosphomethylpyrimidine + ATP → 2-Methyl-4-amino-5-hydroxymethylpyrimidine diphosphate + ADP | cytoplasm | 2.7.4.7 | TX77_RS00545 | -
TMPPP: thiamine-phosphate diphosphorylase | 2-Methyl-4-amino-5-hydroxymethylpyrimidine diphosphate + 4-Methyl-5-(2-phosphoethyl)-thiazole + H+ → Diphosphate + Thiamin monophosphate | cytoplasm | 2.5.1.3 | TX77_RS03690 | -
TMPK: thiamine-phosphate kinase | ATP + Thiamin monophosphate → ADP + Thiamine diphosphate | cytoplasm | 2.7.4.16 | TX77_RS01855 | -
AMPMS2: 4-amino-2-methyl-5-phosphomethylpyrimidine synthetase | 5-amino-1-(5-phospho-D-ribosyl)imidazole + H2O + NAD+ → 4-Amino-2-methyl-5-phosphomethylpyrimidine + 2 Formate + 3 H+ + NADH | cytoplasm | - | - | -
HETZK: hydroxyethylthiazole kinase | 4-Methyl-5-(2-hydroxyethyl)-thiazole + ATP → 4-Methyl-5-(2-phosphoethyl)-thiazole + ADP + H+ | cytoplasm | 2.7.1.50 | TX77_RS03555 or TX77_RS09945 | -
THZPSN: thiazole phosphate synthesis | ATP + L-cysteine + 1-deoxy-D-xylulose 5-phosphate + L-tyrosine → 4-Hydroxy-benzyl alcohol + 4-Methyl-5-(2-phosphoethyl)-thiazole + L-alanine + AMP + CO2 + H2O + H+ + Diphosphate | cytoplasm | - | unknown gene and TX77_RS08555 and (TX77_RS12180 or TX77_RS08285 or TX77_RS00765 or TX77_RS11930 or TX77_RS06600) and TX77_RS12015 and unknown genes | -